ecModel_batch_improved (Yeast-Species-GEMs, ec_Tetrapisispora_blattae_GEM): Tyrosine metabolism
Organism: Henningerozyma blattae
52 reactions and 10 genes.

- acetaldehyde + H+ + NADH → ethanol + NAD in the mitochondrion. mitochondrial alcohol dehydrogenase (EC 1.1.1.1), encoded by I2H4U6_TETBL or I2H8S2_TETBL or I2H4U6_TETBL.
- 2-methylbutanal + H+ + NADH → 2-methylbutanol + NAD in the mitochondrion. aldehyde dehydrogenase (2-methylbutanol, NAD) (EC 1.1.1.1), encoded by I2H4U6_TETBL or I2H8S2_TETBL or I2H4U6_TETBL.
- H+ + NADH + phenylacetaldehyde → 2-phenylethanol + NAD in the mitochondrion. aldehyde dehydrogenase (2-phenylethanol, NAD) (EC 1.1.1.1), encoded by I2H4U6_TETBL or I2H8S2_TETBL or I2H4U6_TETBL.
- 3-aminopropanal + H2O + NAD → beta-alanine + 2 H+ + NADH in the cytoplasm. aldehyde dehydrogenase (3-aminopropanal, NAD) (EC 1.2.1.3), encoded by I2H8M2_TETBL.
- 3-methylbutanal + H+ + NADH → isoamylol + NAD in the mitochondrion. aldehyde dehydrogenase (isoamyl alcohol, NAD) (EC 1.1.1.1), encoded by I2H4U6_TETBL or I2H8S2_TETBL or I2H4U6_TETBL.
- H+ + isobutyraldehyde + NADH → isobutanol + NAD in the mitochondrion. aldehyde dehydrogenase (isobutyl alcohol, NAD) (EC 1.1.1.1), encoded by I2H4U6_TETBL or I2H8S2_TETBL or I2H4U6_TETBL.
- H+ + indol-3-ylacetaldehyde + NADH → NAD + tryptophol in the mitochondrion. aldehyde dehydrogenase (tryptophol, NAD) (EC 1.1.1.1), encoded by I2H4U6_TETBL or I2H8S2_TETBL or I2H4U6_TETBL.
- 2-methylbutanal + H+ + NADH → pmet_r_0166 in the cytoplasm. aldehyde dehydrogenase (2-methylbutanol, NAD) (arm), encoded by I2H4U6_TETBL or I2H8S2_TETBL or I2H4U6_TETBL or I2H3Z8_TETBL.
- pmet_r_0166 + 8.0515e-06 prot_I2H4U6 → 2-methylbutanol + NAD in the cytoplasm. aldehyde dehydrogenase (2-methylbutanol, NAD) (No1), encoded by I2H4U6_TETBL.
- pmet_r_0166 + 8.0515e-06 prot_I2H8S2 → 2-methylbutanol + NAD in the cytoplasm. aldehyde dehydrogenase (2-methylbutanol, NAD) (No2), encoded by I2H8S2_TETBL.
- pmet_r_0166 + 8.0515e-06 prot_I2H3Z8 → 2-methylbutanol + NAD in the cytoplasm. aldehyde dehydrogenase (2-methylbutanol, NAD) (No3), encoded by I2H4U6_TETBL.
- H+ + NADH + phenylacetaldehyde → pmet_r_0169 in the cytoplasm. aldehyde dehydrogenase (2-phenylethanol, NAD) (arm), encoded by I2H4U6_TETBL or I2H8S2_TETBL or I2H4U6_TETBL or I2H3Z8_TETBL.
- 8.0515e-06 prot_I2H4U6 + pmet_r_0169 → 2-phenylethanol + NAD in the cytoplasm. aldehyde dehydrogenase (2-phenylethanol, NAD) (No1), encoded by I2H4U6_TETBL.
- 8.0515e-06 prot_I2H8S2 + pmet_r_0169 → 2-phenylethanol + NAD in the cytoplasm. aldehyde dehydrogenase (2-phenylethanol, NAD) (No2), encoded by I2H8S2_TETBL.
- 8.0515e-06 prot_I2H3Z8 + pmet_r_0169 → 2-phenylethanol + NAD in the cytoplasm. aldehyde dehydrogenase (2-phenylethanol, NAD) (No3), encoded by I2H4U6_TETBL.
- 3-methylbutanal + H+ + NADH → pmet_r_0179 in the cytoplasm. aldehyde dehydrogenase (isoamyl alcohol, NAD) (arm), encoded by I2H4U6_TETBL or I2H8S2_TETBL or I2H4U6_TETBL or I2H3Z8_TETBL.
- 8.0515e-06 prot_I2H4U6 + pmet_r_0179 → isoamylol + NAD in the cytoplasm. aldehyde dehydrogenase (isoamyl alcohol, NAD) (No1), encoded by I2H4U6_TETBL.
- 8.0515e-06 prot_I2H8S2 + pmet_r_0179 → isoamylol + NAD in the cytoplasm. aldehyde dehydrogenase (isoamyl alcohol, NAD) (No2), encoded by I2H8S2_TETBL.
- 8.0515e-06 prot_I2H3Z8 + pmet_r_0179 → isoamylol + NAD in the cytoplasm. aldehyde dehydrogenase (isoamyl alcohol, NAD) (No3), encoded by I2H4U6_TETBL.
- H+ + isobutyraldehyde + NADH → pmet_r_0182 in the cytoplasm. aldehyde dehydrogenase (isobutyl alcohol, NAD) (arm), encoded by I2H4U6_TETBL or I2H8S2_TETBL or I2H4U6_TETBL or I2H3Z8_TETBL.
- 8.0515e-06 prot_I2H4U6 + pmet_r_0182 → isobutanol + NAD in the cytoplasm. aldehyde dehydrogenase (isobutyl alcohol, NAD) (No1), encoded by I2H4U6_TETBL.
- 8.0515e-06 prot_I2H8S2 + pmet_r_0182 → isobutanol + NAD in the cytoplasm. aldehyde dehydrogenase (isobutyl alcohol, NAD) (No2), encoded by I2H8S2_TETBL.
- 8.0515e-06 prot_I2H3Z8 + pmet_r_0182 → isobutanol + NAD in the cytoplasm. aldehyde dehydrogenase (isobutyl alcohol, NAD) (No3), encoded by I2H4U6_TETBL.
- H+ + indol-3-ylacetaldehyde + NADH → pmet_r_0186 in the cytoplasm. aldehyde dehydrogenase (tryptophol, NAD) (arm), encoded by I2H4U6_TETBL or I2H8S2_TETBL or I2H4U6_TETBL or I2H3Z8_TETBL.
- 8.0515e-06 prot_I2H4U6 + pmet_r_0186 → NAD + tryptophol in the cytoplasm. aldehyde dehydrogenase (tryptophol, NAD) (No1), encoded by I2H4U6_TETBL.
- 8.0515e-06 prot_I2H8S2 + pmet_r_0186 → NAD + tryptophol in the cytoplasm. aldehyde dehydrogenase (tryptophol, NAD) (No2), encoded by I2H8S2_TETBL.
- 8.0515e-06 prot_I2H3Z8 + pmet_r_0186 → NAD + tryptophol in the cytoplasm. aldehyde dehydrogenase (tryptophol, NAD) (No3), encoded by I2H4U6_TETBL.
- formaldehyde + glutathione + NAD + 3.1458e-06 prot_I2H3Z8 → H+ + NADH + S-formylglutathione in the cytoplasm. formaldehyde dehydrogenase (No1), encoded by I2H3Z8_TETBL.
- H2O + NADP(+) + succinic semialdehyde + 1.5783e-06 prot_I2H5F0 → 2 H+ + NADPH + succinate in the cytoplasm. succinate-semialdehyde dehydrogenase (NADP) (No1), encoded by I2H5F0_TETBL.
- 2-oxoadipic acid + L-glutamate → 2-oxoglutarate + L-2-aminoadipate in the cytoplasm. 2-aminoadipate transaminase (EC 2.6.1.39, 2.6.1.57, 2.6.1.7), encoded by I2GZS2_TETBL.
- 2-oxoglutarate + L-2-aminoadipate → 2-oxoadipic acid + L-glutamate in the cytoplasm. 2-aminoadipate transaminase (reversible) (EC 2.6.1.39, 2.6.1.57, 2.6.1.7), encoded by I2GZS2_TETBL.
- L-glutamate + oxaloacetate → pmet_r_0216_REV in the cytoplasm. aspartate transaminase (reversible) (arm), encoded by I2H048_TETBL or I2H8S6_TETBL.
- 4.8393e-07 prot_I2H048 + pmet_r_0216_REV → 2-oxoglutarate + L-aspartate in the cytoplasm. aspartate transaminase (reversible) (No1), encoded by I2H048_TETBL.
- 2-oxoglutarate + L-aspartate → pmet_r_0216 in the cytoplasm. aspartate transaminase (arm), encoded by I2H048_TETBL or I2H8S6_TETBL.
- pmet_r_0216 + 8.6266e-07 prot_I2H048 → L-glutamate + oxaloacetate in the cytoplasm. aspartate transaminase (No1), encoded by I2H048_TETBL.
- pmet_r_0216 + 8.6266e-07 prot_I2H8S6 → L-glutamate + oxaloacetate in the cytoplasm. aspartate transaminase (No2), encoded by I2H8S6_TETBL.
- 2-oxoglutarate + erythro-4-hydroxy-L-glutamic acid + 8.6266e-07 prot_I2H048 → 4-hydroxy-2-oxoglutarate + L-glutamate in the cytoplasm. L-erythro-4-hydroxyglutamate:2-oxoglutarate aminotransferase (No1), encoded by I2H048_TETBL.
- 4.8393e-07 prot_I2H8S6 + pmet_r_0216_REV → 2-oxoglutarate + L-aspartate in the cytoplasm. aspartate transaminase (reversible) (No2), encoded by I2H8S6_TETBL.
- ethanol + NAD → acetaldehyde + H+ + NADH in the cytoplasm. alcohol dehydrogenase (ethanol to acetaldehyde) (EC 1.1.1.1), encoded by I2H4U6_TETBL or I2H8S2_TETBL or I2H4U6_TETBL.
- acetaldehyde + H+ + NADH → ethanol + NAD in the cytoplasm. alcohol dehydrogenase, (acetaldehyde to ethanol) (EC 1.1.1.1), encoded by I2H4U6_TETBL or I2H8S2_TETBL or I2H4U6_TETBL.
- acetaldehyde + H2O + NAD → acetate + H+ + NADH in the cytoplasm. acetaldehyde dehydrogenase (EC 1.2.1.3), encoded by I2H8M2_TETBL or I2H5S2_TETBL.
- L-phenylalanine + pyruvate → keto-phenylpyruvate + L-alanine in the cytoplasm. phenylalanine transaminase (EC 2.6.1.57, 2.6.1.7), encoded by I2GXU0_TETBL.
- keto-phenylpyruvate + L-tryptophan → indole-3-pyruvate + L-phenylalanine in the cytoplasm. tryptophan transaminase (EC 2.6.1.57, 2.6.1.7), encoded by I2GXU0_TETBL.
- keto-phenylpyruvate + L-alanine → L-phenylalanine + pyruvate in the cytoplasm. phenylalanine transaminase (reversible) (EC 2.6.1.57, 2.6.1.7), encoded by I2GXU0_TETBL.
- L-tyrosine + pyruvate → 3-(4-hydroxyphenyl)pyruvate + L-alanine in the cytoplasm. tyrosine transaminase (reversible) (EC 2.6.1.57, 2.6.1.7), encoded by I2GXU0_TETBL.
- 3-(4-hydroxyphenyl)pyruvate + L-alanine → L-tyrosine + pyruvate in the cytoplasm. tyrosine transaminase (EC 2.6.1.57, 2.6.1.7), encoded by I2GXU0_TETBL.
- L-glutamate [mitochondrion] + oxaloacetate [mitochondrion] + 4.8393e-07 prot_I2H8S6 [cytoplasm] → 2-oxoglutarate [mitochondrion] + L-aspartate [mitochondrion]. aspartate transaminase (No1), encoded by I2H8S6_TETBL.
- 2-oxoglutarate [mitochondrion] + erythro-4-hydroxy-L-glutamic acid [mitochondrion] + 8.6266e-07 prot_I2H8S6 [cytoplasm] → 4-hydroxy-2-oxoglutarate [mitochondrion] + L-glutamate [mitochondrion]. L-erythro-4-hydroxyglutamate:2-oxoglutarate aminotransferase (No1), encoded by I2H8S6_TETBL.
- 2-oxoglutarate [peroxisome] + L-aspartate [peroxisome] + 8.6266e-07 prot_I2H048 [cytoplasm] → L-glutamate [peroxisome] + oxaloacetate [peroxisome]. aspartate transaminase (No1), encoded by I2H048_TETBL.
- 3-(4-hydroxyphenyl)pyruvate [peroxisome] + L-glutamate [peroxisome] + 1.9841e-05 prot_I2H048 [cytoplasm] → 2-oxoglutarate [peroxisome] + L-tyrosine [peroxisome]. tyrosine transaminase (No1), encoded by I2H048_TETBL.
- 2-oxoglutarate [peroxisome] + erythro-4-hydroxy-L-glutamic acid [peroxisome] + 8.6266e-07 prot_I2H048 [cytoplasm] → 4-hydroxy-2-oxoglutarate [peroxisome] + L-glutamate [peroxisome]. L-erythro-4-hydroxyglutamate:2-oxoglutarate aminotransferase (No1), encoded by I2H048_TETBL.
- L-glutamate [peroxisome] + oxaloacetate [peroxisome] + 4.8393e-07 prot_I2H048 [cytoplasm] → 2-oxoglutarate [peroxisome] + L-aspartate [peroxisome]. aspartate transaminase (reversible) (No1), encoded by I2H048_TETBL.